Peptidoglycan biosynthesis in Prevotella denticola CRIS 18C-A

Class: Cell wall biogenesis. Proteins placed by automatic annotation (unreviewed entries).

Member: D-alanine--D-alanine ligase (EC 6.3.2.4). Genes: ddl (HMPREF9303_0555, F0HA66)
  2 D-alanine + ATP = D-alanyl-D-alanine + ADP + phosphate + H(+) [RHEA:11224]
Member: UDP-N-acetylmuramate dehydrogenase (EC 1.3.1.98). Genes: murB (HMPREF9303_1880, F0H6R2)
  UDP-N-acetyl-alpha-D-muramate + NADP(+) = UDP-N-acetyl-3-O-(1-carboxyvinyl)-alpha-D-glucosamine + NADPH + H(+) [RHEA:12248]
Member: glutamate racemase (EC 5.1.1.3). Genes: murI (HMPREF9303_2618, F0H8W6)
  L-glutamate = D-glutamate [RHEA:12813]
Member: UDP-N-acetylmuramoyl-L-alanine--D-glutamate ligase (EC 6.3.2.9). Genes: murD (HMPREF9303_1648, F0H701)
  UDP-N-acetyl-alpha-D-muramoyl-L-alanine + D-glutamate + ATP = UDP-N-acetyl-alpha-D-muramoyl-L-alanyl-D-glutamate + ADP + phosphate + H(+) [RHEA:16429]
Member: UDP-N-acetylglucosamine 1-carboxyvinyltransferase (EC 2.5.1.7). Genes: murA (HMPREF9303_1479, F0H3N4)
  phosphoenolpyruvate + UDP-N-acetyl-alpha-D-glucosamine = UDP-N-acetyl-3-O-(1-carboxyvinyl)-alpha-D-glucosamine + phosphate [RHEA:18681]
Member: UDP-N-acetylmuramate--L-alanine ligase (EC 6.3.2.8). Genes: HMPREF9303_1645 (F0H6Z8)
  UDP-N-acetyl-alpha-D-muramate + L-alanine + ATP = UDP-N-acetyl-alpha-D-muramoyl-L-alanine + ADP + phosphate + H(+) [RHEA:23372]
Member: UDP-N-acetylmuramoyl-L-alanyl-D-glutamate--2,6-diaminopimelate ligase (EC 6.3.2.13). Genes: murE (HMPREF9303_1650, F0H703)
  UDP-N-acetyl-alpha-D-muramoyl-L-alanyl-D-glutamate + meso-2,6-diaminopimelate + ATP = UDP-N-acetyl-alpha-D-muramoyl-L-alanyl-gamma-D-glutamyl-meso-2,6-diaminopimelate + ADP + phosphate + H(+) [RHEA:23676]
Member: peptidoglycan glycosyltransferase (EC 2.4.99.28). Genes: mtgA (HMPREF9303_1085, F0H9W5)
  [GlcNAc-(1->4)-Mur2Ac(oyl-L-Ala-gamma-D-Glu-L-Lys-D-Ala-D-Ala)](n)-di-trans,octa-cis-undecaprenyl diphosphate + beta-D-GlcNAc-(1->4)-Mur2Ac(oyl-L-Ala-gamma-D-Glu-L-Lys-D-Ala-D-Ala)-di-trans,octa-cis-undecaprenyl diphosphate = [GlcNAc-(1->4)-Mur2Ac(oyl-L-Ala-gamma-D-Glu-L-Lys-D-Ala-D-Ala)](n+1)-di-trans,octa-cis-undecaprenyl diphosphate + di-trans,octa-cis-undecaprenyl diphosphate + H(+) [RHEA:23708]
Member: UDP-N-acetylmuramoyl-tripeptide--D-alanyl-D-alanine ligase (EC 6.3.2.10). Genes: murF (HMPREF9303_0540, F0HA51)
  D-alanyl-D-alanine + UDP-N-acetyl-alpha-D-muramoyl-L-alanyl-gamma-D-glutamyl-meso-2,6-diaminopimelate + ATP = UDP-N-acetyl-alpha-D-muramoyl-L-alanyl-gamma-D-glutamyl-meso-2,6-diaminopimeloyl-D-alanyl-D-alanine + ADP + phosphate + H(+) [RHEA:28374]
Member: phospho-N-acetylmuramoyl-pentapeptide-transferase (EC 2.7.8.13). Genes: mraY (HMPREF9303_1649, F0H702)
  UDP-N-acetyl-alpha-D-muramoyl-L-alanyl-gamma-D-glutamyl-meso-2,6-diaminopimeloyl-D-alanyl-D-alanine + di-trans,octa-cis-undecaprenyl phosphate = di-trans,octa-cis-undecaprenyl diphospho-N-acetyl-alpha-D-muramoyl-L-alanyl-D-glutamyl-meso-2,6-diaminopimeloyl-D-alanyl-D-alanine + UMP [RHEA:28386]
Member: undecaprenyldiphospho-muramoylpentapeptide beta-N-acetylglucosaminyltransferase (EC 2.4.1.227). Genes: murG (HMPREF9303_1646, F0H6Z9)
  di-trans,octa-cis-undecaprenyl diphospho-N-acetyl-alpha-D-muramoyl-L-alanyl-D-glutamyl-meso-2,6-diaminopimeloyl-D-alanyl-D-alanine + UDP-N-acetyl-alpha-D-glucosamine = di-trans,octa-cis-undecaprenyl diphospho-[N-acetyl-alpha-D-glucosaminyl-(1->4)]-N-acetyl-alpha-D-muramoyl-L-alanyl-D-glutamyl-meso-2,6-diaminopimeloyl-D-alanyl-D-alanine + UDP + H(+) [RHEA:31227]
